Organism: Roseibium marinum. Proteins placed by automatic annotation (unreviewed entries).

Member: phenylacetate--CoA ligase (EC 6.2.1.30). Genes: CLV41_109191 (A0A2S3UNX7)
  2-phenylacetate + ATP + CoA = phenylacetyl-CoA + AMP + diphosphate [RHEA:20956]

Pathway: phenylacetate degradation (aromatic compound metabolism) in Roseibium marinum.
